Organism: Paenibacillus yonginensis. Proteins placed by automatic annotation (unreviewed entries).

Sub-pathway: L-glutamate 5-semialdehyde from L-glutamate
Step 1 of 2: glutamate 5-kinase (EC 2.7.2.11). Genes: proB (AWM70_09530, A0A1B1N052)
  L-glutamate + ATP = L-glutamyl 5-phosphate + ADP [RHEA:14877]
Step 2 of 2: glutamate-5-semialdehyde dehydrogenase (EC 1.2.1.41). Genes: proA (AWM70_09535, A0A1B1N056)
  L-glutamate 5-semialdehyde + phosphate + NADP(+) = L-glutamyl 5-phosphate + NADPH + H(+) [RHEA:19541]

Sub-pathway: L-proline from L-glutamate 5-semialdehyde
Step 1 of 1: pyrroline-5-carboxylate reductase (EC 1.5.1.2). Genes: proC (AWM70_09540, A0A1B1N068)
  L-proline + NAD(+) = (S)-1-pyrroline-5-carboxylate + NADH + 2 H(+) [RHEA:14105]
  L-proline + NADP(+) = (S)-1-pyrroline-5-carboxylate + NADPH + 2 H(+) [RHEA:14109]

Pathway: L-proline biosynthesis (amino-acid biosynthesis) in Paenibacillus yonginensis.
